Organism: Enterococcus termitis. Proteins placed by automatic annotation (unreviewed entries).

Sub-pathway: XMP from IMP
Step 1 of 1: IMP dehydrogenase (EC 1.1.1.205). Genes: guaB (BCR25_04895, A0A1E5GW61)
  IMP + NAD(+) + H2O = XMP + NADH + H(+) [RHEA:11708]

Pathway: XMP biosynthesis via de novo pathway (purine metabolism) in Enterococcus termitis.
